FAD biosynthesis in Proteus vulgaris

Class: Cofactor biosynthesis. Proteins placed by automatic annotation (unreviewed entries).

Sub-pathway: FAD from FMN
Step 1 of 1: FAD synthase (EC 2.7.7.2); riboflavin kinase (EC 2.7.1.26). Genes: ribF (GTH24_03050, A0A6G6SGR2)
  FMN + ATP + H(+) = FAD + diphosphate [RHEA:17237]
  riboflavin + ATP = FMN + ADP + H(+) [RHEA:14357]
